GDP-alpha-D-mannose biosynthesis in Oryza meyeriana var. granulata

Class: Nucleotide-sugar biosynthesis. Proteins placed by automatic annotation (unreviewed entries).

Sub-pathway: alpha-D-mannose 1-phosphate from D-fructose 6-phosphate
Step 1 of 2: mannose-6-phosphate isomerase (EC 5.3.1.8). Genes: E2562_004992 (A0A6G1C2W7), E2562_023563 (A0A6G1E0V2)
  D-mannose 6-phosphate = D-fructose 6-phosphate [RHEA:12356]
Step 2 of 2: phosphomannomutase (EC 5.4.2.8). Genes: E2562_025438 (A0A6G1D8L0)
  alpha-D-mannose 1-phosphate = D-mannose 6-phosphate [RHEA:11140]

Not placed at a step:
Other members. Genes: E2562_038918 (A0A6G1DTG2), E2562_039367 (A0A6G1EBB9)
